# Carbohydrate metabolism > nucleotide sugar biosynthesis > UDP-D-glucuronic acid biosynthesis > myo-inositol oxidation pathway (MIOP) > multifunctional UDP-monosaccharide pyrophosphorylase

Organism: Oryza sativa ssp. indica
Source: MapMan bin assignment (PLAZA 5.0)

Genes assigned to this bin (1):
- OsR498G0613254800.01

Identifier: 3.13.3.2.3
Parent bin: Carbohydrate metabolism > nucleotide sugar biosynthesis > UDP-D-glucuronic acid biosynthesis > myo-inositol oxidation pathway (MIOP)
